Polypeptide chain elongation in Garciella nitratireducens DSM 15102

Class: Protein biosynthesis. Proteins placed by automatic annotation (unreviewed entries).

Other members. Genes: efp (SAMN02745973_00338, A0A1T4K4S5)
